neoxanthin biosynthesis

Organism: Eucalyptus grandis
Source: EgrandisCyc enzyme list, placed on PMN pathways by enzyme name (computationally predicted pathway/genome database)

Steps:
1. violaxanthin => trans-neoxanthin (EC 5.3.99.9; RXN1F-155)
   enzyme: neoxanthin synthase, encoded by Eucgr.F02495, Eucgr.F02496
2. trans-neoxanthin => 9'-cis-neoxanthin (EC 5.2.1; RXN-8074)
   no enzyme is linked to this step in the database

Genes (2): Eucgr.F02495, Eucgr.F02496

Identifier: PWY-6809
Pathway class: C40 Carotenoid Biosynthesis
Linked pathways: violaxanthin -> violaxanthin, antheraxanthin and zeaxanthin interconversion
Expected taxonomic range: Viridiplantae
References: PMID 11029576, 11094161

Summary (from the reference record of this pathway):
Neoxanthin is an allenic xanthophyll recognized as the last product of carotenoid synthesis in green plants [PMID 11029576]. Neoxanthin is believed to play two key roles: i) it is a part of the light-harvesting complex (LHC) ii) it is a precursor to the plant growth hormone abscisic acid (ABA) [PMID 11094161]. Loss of neoxanthin in parasitic plants like Cuscuta, and its impact on LHC, is under investigations [PMID 14610095]. Neoxanthin synthase catalyzes the conversion of the di-epoxidated precursor violaxanthin into trans-neoxanthin. The enzyme has been isolated from Solanum tuberosum (potato) and Solanum lycopersicum (tomato)" [PMID 11029576].
